Steroid biosynthesis - Apis mellifera (honey bee)
KEGG pathway ame00100
Organism: Apis mellifera (honey bee) (Eukaryotes > Animals > Insects > Hymenoptera)
Projected from a reference pathway through KEGG orthologs, so not all of it need apply to this organism.
Class: Metabolism > Lipid metabolism

[Reactions]
  4,4-Dimethyl-5alpha-cholesta-8,14,24-trien-3beta-ol => 14-Demethyllanosterol. 14-Demethyllanosterol + NADP+ <=> 4,4-Dimethyl-5alpha-cholesta-8,14,24-trien-3beta-ol + NADPH + H+ (R05639, EC 1.3.1.70). Catalysed by Delta14-sterol reductase (lamin-B receptor): LBR (724925).
  Cholesterol <=> Cholesterol ester. Acyl-CoA + Cholesterol <=> CoA + Cholesterol ester (R01461, EC 2.3.1.26). Catalysed by sterol O-acyltransferase: 552313.
  Cholesterol ester => Cholesterol. Cholesterol ester + H2O <=> Cholesterol + Fatty acid (R01462, EC 3.1.1.13). Catalysed by lysosomal acid lipase/cholesteryl ester hydrolase: 409999, 411353, 552588; bile salt-stimulated lipase: Est-6 (410928).
